Phytohormone action > abscisic acid > perception and signalling > signal transducer (AIP2)
Calamus simplicifolius, MapMan bin assignment (PLAZA 5.0)

Identifier: 11.1.2.2
Parent bin: Phytohormone action > abscisic acid > perception and signalling

Genes assigned to this bin (1):
- CALSI_Maker00001725
